Lipoprotein biosynthesis (N-acyl transfer) in Rhodococcus wratislaviensis NBRC 100605

Class: Protein modification. Proteins placed by automatic annotation (unreviewed entries).

Member: apolipoprotein N-acyltransferase (EC 2.3.1.269). Genes: lnt (RW1_030_00030, X0PT86)
  N-terminal S-1,2-diacyl-sn-glyceryl-L-cysteinyl-[lipoprotein] + a glycerophospholipid = N-acyl-S-1,2-diacyl-sn-glyceryl-L-cysteinyl-[lipoprotein] + a 2-acyl-sn-glycero-3-phospholipid + H(+) [RHEA:48228]
